Methylamine degradation in Sphingomonas guangdongensis

Class: One-carbon metabolism. Proteins placed by automatic annotation (unreviewed entries).

Other members. Genes: SAMN06297144_3143 (A0A285R1M9)
